A KEGG organism pathway
Organism: Alternaria dauci (Eukaryotes > Fungi > Ascomycetes > Dothideomycetes)
The steps and any description are KEGG's general ones. This genome's genes are matched to them by orthology.

## Reactions
* Succinate + Quinone => Fumarate + Hydroquinone. Quinone + Succinate <=> Hydroquinone + Fumarate (R02164, EC 1.3.5.1). Catalysed by succinate dehydrogenase (ubiquinone) flavoprotein subunit: ACET3X_006740 (96087062), ACET3X_009428 (96089750); succinate dehydrogenase (ubiquinone) iron-sulfur subunit: ACET3X_008373 (96088695); succinate dehydrogenase (ubiquinone) cytochrome b560 subunit: ACET3X_003155 (96083477); succinate dehydrogenase (ubiquinone) membrane anchor subunit: ACET3X_007130 (96087452).
* Ubiquinone + NADH + H+ => Ubiquinol + NAD+. Ubiquinone + NADH + H+ + 4 H+ <=> Ubiquinol + NAD+ + 4 H+ (R11945, EC 7.1.1.2). Catalysed by NADH dehydrogenase (ubiquinone) Fe-S protein 1: ACET3X_006088 (96086410); NADH dehydrogenase (ubiquinone) Fe-S protein 2: ACET3X_006624 (96086946); NADH dehydrogenase (ubiquinone) Fe-S protein 3: ACET3X_001814 (96082136); NADH dehydrogenase (ubiquinone) Fe-S protein 7: ACET3X_003996 (96084318); NADH dehydrogenase (ubiquinone) Fe-S protein 8: ACET3X_007360 (96087682); NADH dehydrogenase (ubiquinone) flavoprotein 1: ACET3X_001843 (96082165); NADH dehydrogenase (ubiquinone) flavoprotein 2: ACET3X_007680 (96088002).
* Ubiquinone + Succinate <=> Ubiquinol + Fumarate (R13223, EC 1.3.5.1). Catalysed by succinate dehydrogenase (ubiquinone) flavoprotein subunit: ACET3X_006740, ACET3X_009428; succinate dehydrogenase (ubiquinone) iron-sulfur subunit: ACET3X_008373.

## Other genes on the map
* ACET3X_002854 (96083176): ubiquinol-cytochrome c reductase iron-sulfur subunit [K00411; EC 7.1.1.8]
* ACET3X_007990 (96088312): ubiquinol-cytochrome c reductase cytochrome c1 subunit [K00413]
* ACET3X_005637 (96085959): ubiquinol-cytochrome c reductase core subunit 2 [K00415]
* ACET3X_002101 (96082423): ubiquinol-cytochrome c reductase subunit 6 [K00416]
* ACET3X_003949 (96084271): ubiquinol-cytochrome c reductase subunit 8 [K00418]
* ACET3X_007318 (96087640): ubiquinol-cytochrome c reductase subunit 9 [K00419]
* ACET3X_006595 (96086917): inorganic pyrophosphatase [K01507; EC 3.6.1.1]
* ACET3X_005914 (96086236): H+-transporting ATPase [K01535; EC 7.1.2.1]
* ACET3X_006075 (96086397): H+-transporting ATPase [K01535; EC 7.1.2.1]
* ACET3X_005628 (96085950): F-type H+-transporting ATP synthase subunit e [K01549]
* ACET3X_006779 (96087101): F-type H+-transporting ATP synthase subunit e [K01549]
* ACET3X_006629 (96086951): F-type H+-transporting ATPase subunit b [K02127]
* ACET3X_005956 (96086278): F-type H+-transporting ATPase subunit c [K02128]
* ACET3X_006961 (96087283): F-type H+-transporting ATPase subunit alpha [K02132]
* ACET3X_006042 (96086364): F-type H+-transporting ATPase subunit beta [K02133; EC 7.1.2.2]
* ACET3X_005551 (96085873): F-type H+-transporting ATPase subunit delta [K02134]
* ACET3X_005645 (96085967): F-type H+-transporting ATPase subunit epsilon [K02135]
* ACET3X_006626 (96086948): F-type H+-transporting ATPase subunit gamma [K02136]
* ACET3X_009303 (96089625): F-type H+-transporting ATPase subunit O [K02137]
* ACET3X_009184 (96089506): F-type H+-transporting ATPase subunit d [K02138]
* ACET3X_003037 (96083359): F-type H+-transporting ATPase subunit f [K02139]
* ACET3X_006715 (96087037): F-type H+-transporting ATPase subunit g [K02140]
* ACET3X_000086 (96080408): F-type H+-transporting ATPase subunit h [K02141]
* ACET3X_009703 (96090025): V-type H+-transporting ATPase subunit H [K02144]
* ACET3X_003084 (96083406): V-type H+-transporting ATPase subunit A [K02145; EC 7.1.2.2]
* ACET3X_009221 (96089543): V-type H+-transporting ATPase subunit d [K02146]
* ACET3X_008907 (96089229): V-type H+-transporting ATPase subunit B [K02147]
* ACET3X_010016 (96090338): V-type H+-transporting ATPase subunit C [K02148]
* ACET3X_002791 (96083113): V-type H+-transporting ATPase subunit D [K02149]
* ACET3X_009080 (96089402): V-type H+-transporting ATPase subunit E [K02150]
* ACET3X_000739 (96081061): V-type H+-transporting ATPase subunit F [K02151]
* ACET3X_006677 (96086999): V-type H+-transporting ATPase subunit G [K02152]
* ACET3X_001166 (96081488): V-type H+-transporting ATPase subunit e [K02153]
* ACET3X_007907 (96088229): V-type H+-transporting ATPase subunit a [K02154]
* ACET3X_002444 (96082766): V-type H+-transporting ATPase 16kDa proteolipid subunit [K02155]
* ACET3X_003649 (96083971): V-type H+-transporting ATPase 16kDa proteolipid subunit [K02155]
* ACET3X_004952 (96085274): heme o synthase [K02257; EC 2.5.1.141]
* ACET3X_009346 (96089668): cytochrome c oxidase assembly protein subunit 11 [K02258]
* ACET3X_003560 (96083882): heme a synthase [K02259; EC 1.17.99.9]
* ACET3X_006498 (96086820): cytochrome c oxidase assembly protein subunit 17 [K02260]
* ACET3X_006041 (96086363): cytochrome c oxidase subunit 4 [K02263]
* ACET3X_003178 (96083500): cytochrome c oxidase subunit 5a [K02264]
* ACET3X_002296 (96082618): cytochrome c oxidase subunit 5b [K02265]
* ACET3X_005495 (96085817): cytochrome c oxidase subunit 6a [K02266]
* ACET3X_008845 (96089167): cytochrome c oxidase subunit 6b [K02267]
* ACET3X_003939 (96084261): cytochrome c oxidase subunit 7c [K02272]
* ACET3X_002787 (96083109): V-type H+-transporting ATPase 21kDa proteolipid subunit [K03661]
* ACET3X_002564 (96082886): NADH:quinone reductase (non-electrogenic) [K03885; EC 1.6.5.9]
* ACET3X_002911 (96083233): NADH:quinone reductase (non-electrogenic) [K03885; EC 1.6.5.9]
* ACET3X_003036 (96083358): NADH dehydrogenase (ubiquinone) Fe-S protein 4 [K03937]
* ACET3X_004561 (96084883): NADH dehydrogenase (ubiquinone) Fe-S protein 5 [K03938]
* ACET3X_003078 (96083400): NADH dehydrogenase (ubiquinone) Fe-S protein 6 [K03939]
* ACET3X_009286 (96089608): NADH dehydrogenase (ubiquinone) 1 alpha subcomplex subunit 2 [K03946]
* ACET3X_000393 (96080715): NADH dehydrogenase (ubiquinone) 1 alpha subcomplex subunit 5 [K03949]
* ACET3X_008297 (96088619): NADH dehydrogenase (ubiquinone) 1 alpha subcomplex subunit 6 [K03950]
* ACET3X_006028 (96086350): NADH dehydrogenase (ubiquinone) 1 alpha subcomplex subunit 8 [K03952]
* ACET3X_000577 (96080899): NADH dehydrogenase (ubiquinone) 1 alpha subcomplex subunit 9 [K03953]
* ACET3X_007359 (96087681): NADH dehydrogenase (ubiquinone) 1 alpha/beta subcomplex 1, acyl-carrier protein [K03955]
* ACET3X_008250 (96088572): NADH dehydrogenase (ubiquinone) 1 beta subcomplex subunit 3 [K03959]
* ACET3X_002388 (96082710): NADH dehydrogenase (ubiquinone) 1 beta subcomplex subunit 7 [K03963]
* ACET3X_006825 (96087147): NADH dehydrogenase (ubiquinone) 1 beta subcomplex subunit 8 [K03964]
* ACET3X_000517 (96080839): NADH dehydrogenase (ubiquinone) 1 beta subcomplex subunit 9 [K03965]
* ACET3X_009298 (96089620): cytochrome c [K08738]
* ACET3X_000276 (96080598): NADH dehydrogenase (ubiquinone) 1 alpha subcomplex subunit 13 [K11353]

The pathway described above: Oxidative phosphorylation - Alternaria dauci
KEGG pathway adac00190
Class: Metabolism > Energy metabolism

## Modules complete in this genome
* NADH dehydrogenase (ubiquinone) Fe-S protein/flavoprotein complex, mitochondria (M00143)
* Succinate dehydrogenase (ubiquinone) (M00148)
